# Biosynthesis of various plant secondary metabolites - Carnobacterium inhibens
KEGG pathway caw00999
Organism: Carnobacterium inhibens (Prokaryotes > Bacteria > Bacilli > Carnobacterium)
Projected from a reference pathway through KEGG orthologs, so not all of it need apply to this organism.
Class: Metabolism > Biosynthesis of other secondary metabolites

[Reactions]
- L-Methionine => S-Adenosyl-L-methionine. Orthophosphate + Diphosphate + S-Adenosyl-L-methionine <=> ATP + L-Methionine + H2O (R00177, EC 2.5.1.6). Catalysed by S-adenosylmethionine synthetase: Q783_02340.
- cis-beta-D-Glucosyl-2-hydroxycinnamate => cis-2-Hydroxycinnamate. cis-beta-D-Glucosyl-2-hydroxycinnamate + H2O <=> cis-2-Hydroxycinnamate + D-Glucose (R04998, EC 3.2.1.21). Catalysed by beta-glucosidase: Q783_07945; beta-glucosidase: Q783_10290.
